# Cellular respiration > oxidative phosphorylation > cytochrome c oxidase complex > core components > component COX5c

Organism: Oryza sativa ssp. japonica
Source: MapMan bin assignment (PLAZA 5.0)

Genes assigned to this bin (1):
- LOC4352516 (cytochrome c oxidase subunit 5C-like)

Identifier: 2.4.5.1.5
Parent bin: Cellular respiration > oxidative phosphorylation > cytochrome c oxidase complex > core components
